Organism: Candidatus Pelagibacter IMCC9063, genome GCF_000195085.1 (Alphaproteobacteria); 2 of 11 orthologous groups of one pathway present.

- NrdB, Ribonucleotide reductase beta subunit (COG0208; EC 1.17.4.1): SAR11G3_RS06085 (WP_013695924.1, 345 aa)
  a 2'-deoxyribonucleoside 5'-diphosphate + [thioredoxin]-disulfide + H2O = a ribonucleoside 5'-diphosphate + [thioredoxin]-dithiol
- NrdA, Ribonucleotide reductase alpha subunit (COG0209; EC 1.17.4.1): SAR11G3_RS06090 (WP_013695925.1, 648 aa)
  a 2'-deoxyribonucleoside 5'-diphosphate + [thioredoxin]-disulfide + H2O = a ribonucleoside 5'-diphosphate + [thioredoxin]-dithiol
Not found in this genome: Cdd (COG0295), SsnA (COG0402), Upp (COG0035), PyrR (COG2065), Udk (COG0572), DeoA (COG0213), Tdk (COG1435), Udp (COG2820), URH1 (COG1957)

Pathway or system: Pyrimidine salvage.
